Clusters of the STRING functional association network
Organism: Actinomyces gaoshouyii

Arginine metabolic process, and O-Antigen ligase: B6G06_01730 (N-acetylglutamate synthase); B6G06_03545 (AB hydrolase-1 domain-containing protein); argC (N-acetyl-gamma-glutamyl-phosphate reductase); argJ (Arginine biosynthesis bifunctional protein ArgJ alpha chain); argB (Acetylglutamate kinase); argD (Acetylornithine aminotransferase); argR (Arginine repressor); argG (Argininosuccinate synthase); B6G06_03595 (Exopolysaccharide biosynthesis protein); argH (Argininosuccinate lyase); B6G06_03605 (Putative 3-methyladenine DNA glycosylase); B6G06_03610 (Uncharacterized protein); B6G06_08060 (Arginine deiminase); arcA (Arginine deiminase); B6G06_08780 (Ornithine carbamoyltransferase); B6G06_08785 (Carbamate kinase); B6G06_08790 (Serine/threonine protein kinase); B6G06_08795 (EamA family transporter); B6G06_08800 (MFS transporter); B6G06_08805 (TetR family transcriptional regulator)
Arginine biosynthetic process, and O-Antigen ligase: B6G06_01730 (N-acetylglutamate synthase); argC (N-acetyl-gamma-glutamyl-phosphate reductase); argJ (Arginine biosynthesis bifunctional protein ArgJ alpha chain); argB (Acetylglutamate kinase); argD (Acetylornithine aminotransferase); argR (Arginine repressor); argG (Argininosuccinate synthase); B6G06_03595 (Exopolysaccharide biosynthesis protein); argH (Argininosuccinate lyase); B6G06_03605 (Putative 3-methyladenine DNA glycosylase); B6G06_03610 (Uncharacterized protein)
Arginine biosynthesis: argC (N-acetyl-gamma-glutamyl-phosphate reductase); argJ (Arginine biosynthesis bifunctional protein ArgJ alpha chain); argB (Acetylglutamate kinase); argD (Acetylornithine aminotransferase); argR (Arginine repressor)
Large ribosomal subunit, and Ribosome: rplA (50S ribosomal protein L1); rplJ (50S ribosomal protein L10); rplM (50S ribosomal protein L13); rplV (50S ribosomal protein L22); rplW (50S ribosomal protein L23)
Mixed, incl. Ornithine metabolic process, and Antibiotic metabolic process: B6G06_08060 (Arginine deiminase); arcA (Arginine deiminase); B6G06_08780 (Ornithine carbamoyltransferase); B6G06_08785 (Carbamate kinase); B6G06_08790 (Serine/threonine protein kinase); B6G06_08795 (EamA family transporter); B6G06_08800 (MFS transporter); B6G06_08805 (TetR family transcriptional regulator)
Asparagine metabolic process, and Fumarase C C-terminus: B6G06_02010 (Uncharacterized protein); B6G06_03835 (Aspartate ammonia-lyase); B6G06_07765 (Asparagine synthase); B6G06_08745 (L-asparagine permease); B6G06_08750 (L-asparaginase 1)
Mixed, incl. Zinc-binding dehydrogenase, and Alpha/beta hydrolase fold: B6G06_00620 (Uncharacterized protein); B6G06_00630 (Uncharacterized protein); B6G06_00635 (AB hydrolase-1 domain-containing protein); B6G06_01385 (Peptidase M48); B6G06_01390 (Uncharacterized protein); B6G06_01395 (Peptidyl-tRNA hydrolase); B6G06_01995 (Peptidase_M23 domain-containing protein); B6G06_02000 (Glycerophosphodiester phosphodiesterase); B6G06_02235 (Peptidase M13); B6G06_04460 (AB hydrolase-1 domain-containing protein); B6G06_05045 (Short chain dehydrogenase); B6G06_05815 (Oxidoreductase); B6G06_06135 (NADPH:quinone reductase); truA (tRNA pseudouridine synthase A); B6G06_07440 (IMP dehydrogenase); B6G06_08490 (Short-chain dehydrogenase); B6G06_08715 (Uncharacterized protein); B6G06_08915 (Alpha/beta hydrolase); B6G06_09720 (Cysteine methyltransferase); B6G06_09725 (Uncharacterized protein); B6G06_09730 (AI-2E family transporter); B6G06_09735 (Alpha/beta hydrolase); B6G06_09740 (S-ribosylhomocysteine lyase); B6G06_09745 (AB hydrolase-1 domain-containing protein); B6G06_09750 (5'-methylthioadenosine/S-adenosylhomocysteine nucleosidase)
Mixed, incl. Zinc-binding dehydrogenase, and KR domain: B6G06_00620 (Uncharacterized protein); B6G06_00630 (Uncharacterized protein); B6G06_00635 (AB hydrolase-1 domain-containing protein); B6G06_01385 (Peptidase M48); B6G06_01390 (Uncharacterized protein); B6G06_01395 (Peptidyl-tRNA hydrolase); B6G06_02235 (Peptidase M13); B6G06_04460 (AB hydrolase-1 domain-containing protein); B6G06_05045 (Short chain dehydrogenase); B6G06_05815 (Oxidoreductase); B6G06_06135 (NADPH:quinone reductase); truA (tRNA pseudouridine synthase A); B6G06_07440 (IMP dehydrogenase); B6G06_08490 (Short-chain dehydrogenase); B6G06_08915 (Alpha/beta hydrolase)
Zinc-binding dehydrogenase, and KR domain: B6G06_05045 (Short chain dehydrogenase); B6G06_05815 (Oxidoreductase); B6G06_06135 (NADPH:quinone reductase); B6G06_07440 (IMP dehydrogenase); B6G06_08490 (Short-chain dehydrogenase)
Mixed, incl. Peptidase family M48, and Alpha/beta hydrolase family: B6G06_00620 (Uncharacterized protein); B6G06_00630 (Uncharacterized protein); B6G06_00635 (AB hydrolase-1 domain-containing protein); B6G06_01385 (Peptidase M48); B6G06_01390 (Uncharacterized protein); B6G06_01395 (Peptidyl-tRNA hydrolase)
Mixed, incl. AI-2E family transporter, and Alpha/beta hydrolase family: B6G06_01995 (Peptidase_M23 domain-containing protein); B6G06_02000 (Glycerophosphodiester phosphodiesterase); B6G06_08715 (Uncharacterized protein); B6G06_09720 (Cysteine methyltransferase); B6G06_09725 (Uncharacterized protein); B6G06_09730 (AI-2E family transporter); B6G06_09735 (Alpha/beta hydrolase); B6G06_09740 (S-ribosylhomocysteine lyase); B6G06_09745 (AB hydrolase-1 domain-containing protein); B6G06_09750 (5'-methylthioadenosine/S-adenosylhomocysteine nucleosidase)
Mixed, incl. AI-2E family transporter, and Alpha/beta hydrolase family: B6G06_09730 (AI-2E family transporter); B6G06_09735 (Alpha/beta hydrolase); B6G06_09740 (S-ribosylhomocysteine lyase); B6G06_09745 (AB hydrolase-1 domain-containing protein); B6G06_09750 (5'-methylthioadenosine/S-adenosylhomocysteine nucleosidase)
Mixed, incl. Base excision repair, and Hexapeptide repeat of succinyl-transferase: upp (Uracil phosphoribosyltransferase); B6G06_00545 (High-affinity choline transporter BetT); tadA (tRNA-specific adenosine deaminase); B6G06_00555 (Acetyltransferase); ung (Uracil-DNA glycosylase); rsmI (Ribosomal RNA small subunit methyltransferase I); B6G06_01880 (Uncharacterized protein); B6G06_01885 (Uncharacterized protein); B6G06_02150 (Maltose acetyltransferase); B6G06_02250 (DNA lyase); B6G06_03455 (Diadenosine tetraphosphate hydrolase); B6G06_06545 (Exodeoxyribonuclease III); B6G06_08495 (Exodeoxyribonuclease III); nth (Endonuclease III)
Exodeoxyribonuclease III activity, and Base-excision repair: ung (Uracil-DNA glycosylase); B6G06_01885 (Uncharacterized protein); B6G06_06545 (Exodeoxyribonuclease III); B6G06_08495 (Exodeoxyribonuclease III); nth (Endonuclease III)
Mixed, incl. Hexapeptide repeat of succinyl-transferase, and Allosteric enzyme: upp (Uracil phosphoribosyltransferase); B6G06_00545 (High-affinity choline transporter BetT); tadA (tRNA-specific adenosine deaminase); B6G06_00555 (Acetyltransferase); rsmI (Ribosomal RNA small subunit methyltransferase I); B6G06_02150 (Maltose acetyltransferase)
Mixed, incl. Protein lipoylation, and Dihydrouridine synthase (Dus): B6G06_02100 (Sulfatase); B6G06_02590 (Uncharacterized protein); lipA (Lipoyl synthase); lipB (Octanoyltransferase); B6G06_05270 (Uncharacterized protein); B6G06_05280 (tRNA dihydrouridine synthase DusB); B6G06_07880 (Nucleoside triphosphate pyrophosphatase)
Mostly uncharacterized, incl. Response of Mtb to phagocytosis, and Signal: crgA (Cell division protein CrgA); B6G06_00070 (Class E sortase); B6G06_00160 (Uncharacterized protein); B6G06_00230 (Uncharacterized protein); B6G06_00380 (Uncharacterized protein); B6G06_00590 (LytR_C domain-containing protein); B6G06_00640 (Antitoxin protein); B6G06_00805 (LytR_C domain-containing protein); B6G06_00820 (ESAT-6-like protein); B6G06_00840 (Nuclease); B6G06_00920 (DNA helicase); B6G06_00925 (Transcriptional regulator); B6G06_00950 (Uncharacterized protein); B6G06_01510 (Zinc transporter); B6G06_01865 (Phosphotransferase); B6G06_01950 (DoxX family protein); B6G06_01975 (Lysophospholipase); B6G06_03105 (YbjN domain-containing protein); B6G06_03135 (MFS transporter); B6G06_03420 (Uncharacterized protein); B6G06_03490 (Zinc transporter); B6G06_03495 (SseB domain-containing protein); B6G06_03775 (Glycosidase); B6G06_03900 (Uncharacterized protein); B6G06_04530 (GDSL family lipase); B6G06_04975 (DNA primase); B6G06_05130 (GNAT family N-acetyltransferase); B6G06_05245 (Uncharacterized protein); B6G06_05510 (annotation not available); B6G06_05525 (Uncharacterized protein); B6G06_05600 (DUF1565 domain-containing protein); B6G06_05735 (DNA helicase); B6G06_06050 (Uncharacterized protein); B6G06_06300 (Uncharacterized protein); B6G06_06305 (Uncharacterized protein); B6G06_06320 (Uncharacterized protein); B6G06_06375 (Tad domain-containing protein); B6G06_06380 (Peptidase T4); B6G06_06385 (Pilus assembly protein TadE); B6G06_06390 (Uncharacterized protein); B6G06_06395 (Type II secretion protein F); B6G06_06400 (Type II secretion system protein F); B6G06_06405 (Pilus assembly protein CpaF); B6G06_06410 (Macrolide 2'-phosphotransferase); B6G06_07470 (Uncharacterized protein); B6G06_07475 (Uncharacterized protein); B6G06_07480 (SAF domain-containing protein); B6G06_07485 (DNA-binding protein); B6G06_07490 (Uncharacterized protein); B6G06_07495 (Uncharacterized protein); B6G06_07500 (Uncharacterized protein); B6G06_07580 (Prevent-host-death protein); B6G06_07585 (Uncharacterized protein); whiB-2 (Transcriptional regulator WhiB); B6G06_07840 (Uncharacterized protein); B6G06_08110 (Zinc transporter); B6G06_08205 (Uncharacterized protein); B6G06_08430 (Uncharacterized protein); B6G06_08850 (Phosphatidic acid phosphatase); B6G06_08900 (Uncharacterized protein)
Mostly uncharacterized, incl. Response of Mtb to phagocytosis, and Induction by symbiont of host immune response: B6G06_00070 (Class E sortase); B6G06_00160 (Uncharacterized protein); B6G06_00230 (Uncharacterized protein); B6G06_00380 (Uncharacterized protein); B6G06_00590 (LytR_C domain-containing protein); B6G06_00640 (Antitoxin protein); B6G06_00805 (LytR_C domain-containing protein); B6G06_00820 (ESAT-6-like protein); B6G06_00920 (DNA helicase); B6G06_00925 (Transcriptional regulator); B6G06_00950 (Uncharacterized protein); B6G06_01510 (Zinc transporter); B6G06_01865 (Phosphotransferase); B6G06_01950 (DoxX family protein); B6G06_03105 (YbjN domain-containing protein); B6G06_03135 (MFS transporter); B6G06_03420 (Uncharacterized protein); B6G06_03775 (Glycosidase); B6G06_03900 (Uncharacterized protein); B6G06_04530 (GDSL family lipase); B6G06_05130 (GNAT family N-acetyltransferase); B6G06_05245 (Uncharacterized protein); B6G06_05510 (annotation not available); B6G06_05525 (Uncharacterized protein); B6G06_05600 (DUF1565 domain-containing protein); B6G06_05735 (DNA helicase); B6G06_06050 (Uncharacterized protein); B6G06_06300 (Uncharacterized protein); B6G06_06305 (Uncharacterized protein); B6G06_06320 (Uncharacterized protein); B6G06_07580 (Prevent-host-death protein); B6G06_07585 (Uncharacterized protein); whiB-2 (Transcriptional regulator WhiB); B6G06_08110 (Zinc transporter); B6G06_08430 (Uncharacterized protein); B6G06_08850 (Phosphatidic acid phosphatase); B6G06_08900 (Uncharacterized protein)
Mostly uncharacterized, incl. Induction by symbiont of host immune response, and DoxX: B6G06_00070 (Class E sortase); B6G06_00590 (LytR_C domain-containing protein); B6G06_00805 (LytR_C domain-containing protein); B6G06_00920 (DNA helicase); B6G06_00925 (Transcriptional regulator); B6G06_01510 (Zinc transporter); B6G06_01865 (Phosphotransferase); B6G06_01950 (DoxX family protein); B6G06_03105 (YbjN domain-containing protein); B6G06_05130 (GNAT family N-acetyltransferase); B6G06_05245 (Uncharacterized protein); B6G06_05510 (annotation not available); B6G06_05525 (Uncharacterized protein); B6G06_05735 (DNA helicase); B6G06_06300 (Uncharacterized protein); B6G06_06305 (Uncharacterized protein); B6G06_06320 (Uncharacterized protein); B6G06_07580 (Prevent-host-death protein); B6G06_07585 (Uncharacterized protein); whiB-2 (Transcriptional regulator WhiB); B6G06_08110 (Zinc transporter); B6G06_08850 (Phosphatidic acid phosphatase); B6G06_08900 (Uncharacterized protein)
Mixed, incl. Induction by symbiont of host immune response, and Glycosyltransferase like family 2: B6G06_00590 (LytR_C domain-containing protein); B6G06_00805 (LytR_C domain-containing protein); B6G06_00920 (DNA helicase); B6G06_00925 (Transcriptional regulator); B6G06_05130 (GNAT family N-acetyltransferase); B6G06_05525 (Uncharacterized protein); B6G06_06300 (Uncharacterized protein); B6G06_06305 (Uncharacterized protein); B6G06_07580 (Prevent-host-death protein); B6G06_07585 (Uncharacterized protein); whiB-2 (Transcriptional regulator WhiB); B6G06_08900 (Uncharacterized protein)
Mixed, incl. Induction by symbiont of host immune response, and Inhibition of nitric oxide production: B6G06_00590 (LytR_C domain-containing protein); B6G06_00805 (LytR_C domain-containing protein); B6G06_05130 (GNAT family N-acetyltransferase); B6G06_05525 (Uncharacterized protein); B6G06_06300 (Uncharacterized protein); B6G06_06305 (Uncharacterized protein); B6G06_08900 (Uncharacterized protein)
Putative bacterial sensory transduction regulator, and Carbohydrate metabolic process: B6G06_01510 (Zinc transporter); B6G06_03105 (YbjN domain-containing protein); B6G06_05245 (Uncharacterized protein); B6G06_05510 (annotation not available); B6G06_06320 (Uncharacterized protein)
Mostly uncharacterized, incl. GDSL-like Lipase/Acylhydrolase family, and Hydrolase activity, acting on carbon-nitrogen (but not peptide) bonds, in cyclic amides: B6G06_00230 (Uncharacterized protein); B6G06_00380 (Uncharacterized protein); B6G06_00640 (Antitoxin protein); B6G06_00950 (Uncharacterized protein); B6G06_03135 (MFS transporter); B6G06_03420 (Uncharacterized protein); B6G06_03775 (Glycosidase); B6G06_03900 (Uncharacterized protein); B6G06_04530 (GDSL family lipase); B6G06_05600 (DUF1565 domain-containing protein); B6G06_08430 (Uncharacterized protein)
Mixed, incl. Hydrolase activity, acting on carbon-nitrogen (but not peptide) bonds, in cyclic amides, and Translation initiation factor activity: B6G06_00230 (Uncharacterized protein); B6G06_00380 (Uncharacterized protein); B6G06_00950 (Uncharacterized protein); B6G06_03135 (MFS transporter); B6G06_03775 (Glycosidase); B6G06_03900 (Uncharacterized protein)
Mostly uncharacterized, incl. Type II secretion system (T2SS), protein F, and Helix-turn-helix domain: crgA (Cell division protein CrgA); B6G06_00840 (Nuclease); B6G06_01975 (Lysophospholipase); B6G06_03490 (Zinc transporter); B6G06_03495 (SseB domain-containing protein); B6G06_04975 (DNA primase); B6G06_06375 (Tad domain-containing protein); B6G06_06380 (Peptidase T4); B6G06_06385 (Pilus assembly protein TadE); B6G06_06390 (Uncharacterized protein); B6G06_06395 (Type II secretion protein F); B6G06_06400 (Type II secretion system protein F); B6G06_06405 (Pilus assembly protein CpaF); B6G06_06410 (Macrolide 2'-phosphotransferase); B6G06_07470 (Uncharacterized protein); B6G06_07475 (Uncharacterized protein); B6G06_07480 (SAF domain-containing protein); B6G06_07485 (DNA-binding protein); B6G06_07490 (Uncharacterized protein); B6G06_07495 (Uncharacterized protein); B6G06_07500 (Uncharacterized protein); B6G06_07840 (Uncharacterized protein); B6G06_08205 (Uncharacterized protein)
Mixed, incl. Type II secretion system (T2SS), protein F, and Helix-turn-helix domain: B6G06_06375 (Tad domain-containing protein); B6G06_06380 (Peptidase T4); B6G06_06385 (Pilus assembly protein TadE); B6G06_06390 (Uncharacterized protein); B6G06_06395 (Type II secretion protein F); B6G06_06400 (Type II secretion system protein F); B6G06_06405 (Pilus assembly protein CpaF); B6G06_07470 (Uncharacterized protein); B6G06_07475 (Uncharacterized protein); B6G06_07480 (SAF domain-containing protein); B6G06_07485 (DNA-binding protein); B6G06_07490 (Uncharacterized protein); B6G06_07495 (Uncharacterized protein); B6G06_07500 (Uncharacterized protein)
Mixed, incl. Type II secretion system (T2SS), protein F, and Suppression of apoptosis: B6G06_06375 (Tad domain-containing protein); B6G06_06380 (Peptidase T4); B6G06_06385 (Pilus assembly protein TadE); B6G06_06390 (Uncharacterized protein); B6G06_06395 (Type II secretion protein F); B6G06_06400 (Type II secretion system protein F); B6G06_06405 (Pilus assembly protein CpaF)
Mixed, incl. Phosphotransferase enzyme family, and GDSL-like Lipase/Acylhydrolase family: B6G06_01975 (Lysophospholipase); B6G06_03495 (SseB domain-containing protein); B6G06_04975 (DNA primase); B6G06_06410 (Macrolide 2'-phosphotransferase); B6G06_08205 (Uncharacterized protein)
Mixed, incl. OsmC-like protein, and Response to hypoxia: B6G06_00910 (Universal stress protein); B6G06_03210 (Uncharacterized protein); B6G06_06070 (Osmotically inducible protein OsmC); B6G06_06075 (Uncharacterized protein); B6G06_08560 (TetR family transcriptional regulator)
Mixed, incl. Golgi phosphoprotein 3 (GPP34), and Galactose metabolic process: B6G06_00390 (DUF4921 domain-containing protein); B6G06_00395 (Uncharacterized protein); B6G06_00400 (Uncharacterized protein); B6G06_00405 (Uncharacterized protein); B6G06_00410 (Uncharacterized protein); B6G06_00415 (Pilus assembly protein TadE); B6G06_00420 (Uncharacterized protein)
Mixed, incl. Von Willebrand factor (vWF) type A domain, and Cysteine-rich domain: B6G06_00355 (Fe-S oxidoreductase); B6G06_06430 (tRNA 2-methylthio-N6-isopentenyl adenosine(37) hydroxylase MiaE-like p); B6G06_08565 (TPR_REGION domain-containing protein); B6G06_08570 (VWA domain-containing protein); B6G06_08575 (VWFA domain-containing protein); B6G06_08580 (Alpha-amylase); B6G06_08585 (DUF58 domain-containing protein); B6G06_08590 (AAA family ATPase); B6G06_08595 (Uncharacterized protein); B6G06_08600 (Uncharacterized protein); B6G06_08615 (MFS transporter); B6G06_08620 (Uncharacterized protein); B6G06_08625 (DUF2183 domain-containing protein); B6G06_08630 (Protoporphyrinogen oxidase); B6G06_08890 (Cell filamentation protein Fic)
Von Willebrand factor (vWF) type A domain, and Translation initiation factor activity: B6G06_08565 (TPR_REGION domain-containing protein); B6G06_08570 (VWA domain-containing protein); B6G06_08575 (VWFA domain-containing protein); B6G06_08585 (DUF58 domain-containing protein); B6G06_08590 (AAA family ATPase)
Mixed, incl. Cysteine-rich domain, and Phosphatidylinositol metabolic process: B6G06_00355 (Fe-S oxidoreductase); B6G06_06430 (tRNA 2-methylthio-N6-isopentenyl adenosine(37) hydroxylase MiaE-like p); B6G06_08615 (MFS transporter); B6G06_08620 (Uncharacterized protein); B6G06_08625 (DUF2183 domain-containing protein); B6G06_08630 (Protoporphyrinogen oxidase); B6G06_08890 (Cell filamentation protein Fic)
Mixed, incl. Forkhead associated domain, and Fibronectin type 3 domain: B6G06_01040 (FHA domain-containing protein); B6G06_01045 (Uncharacterized protein); B6G06_01050 (TGc domain-containing protein); B6G06_01055 (DUF58 domain-containing protein); B6G06_01060 (Uncharacterized protein); B6G06_01065 (TetR family transcriptional regulator); B6G06_01070 (Uncharacterized protein); B6G06_01075 (FHA domain-containing protein); B6G06_01080 (Cytidyltransferase); B6G06_01085 (Polyprenyl glycosylphosphotransferase); B6G06_07285 (FHA domain-containing protein); B6G06_07290 (Uncharacterized protein); B6G06_07295 (FHA domain-containing protein); B6G06_07300 (ATPase)
Mixed, incl. RDD family, and Fibronectin type 3 domain: B6G06_01050 (TGc domain-containing protein); B6G06_01055 (DUF58 domain-containing protein); B6G06_01060 (Uncharacterized protein); B6G06_01075 (FHA domain-containing protein); B6G06_07285 (FHA domain-containing protein); B6G06_07295 (FHA domain-containing protein)
Mixed, incl. Transcription cis-regulatory region binding, and Lipopolysaccharide biosynthetic process: B6G06_00350 (AbiEi_1 domain-containing protein); B6G06_00595 (Antitoxin VapB); B6G06_01095 (CDP-alcohol phosphatidyltransferase); B6G06_01100 (Glycosyl transferase family 1); B6G06_01105 (Glycosyl transferase); B6G06_01110 (Uncharacterized protein); B6G06_01115 (Uncharacterized protein); B6G06_01125 (Glycosyl transferase family 2); B6G06_01130 (Glycosyl transferase family 2); B6G06_01135 (Wzz domain-containing protein); B6G06_01140 (General secretion pathway protein GspE); B6G06_01160 (PKD domain-containing protein); disA (DNA integrity scanning protein DisA); B6G06_05900 (Uncharacterized protein); B6G06_06520 (Mannose-1-phosphate guanylyltransferase); B6G06_06525 (Uncharacterized protein); B6G06_06530 (Uncharacterized protein); B6G06_07180 (Uncharacterized protein)
Mixed, incl. Lipopolysaccharide biosynthetic process, and Glycosyltransferase Family 4: B6G06_01095 (CDP-alcohol phosphatidyltransferase); B6G06_01100 (Glycosyl transferase family 1); B6G06_01105 (Glycosyl transferase); B6G06_01110 (Uncharacterized protein); B6G06_01115 (Uncharacterized protein); B6G06_01125 (Glycosyl transferase family 2); B6G06_01130 (Glycosyl transferase family 2); B6G06_01135 (Wzz domain-containing protein); B6G06_01140 (General secretion pathway protein GspE); B6G06_01160 (PKD domain-containing protein)
Glycosyltransferase Family 4, and CDP-alcohol phosphatidyltransferase activity: B6G06_01095 (CDP-alcohol phosphatidyltransferase); B6G06_01100 (Glycosyl transferase family 1); B6G06_01105 (Glycosyl transferase); B6G06_01125 (Glycosyl transferase family 2); B6G06_01160 (PKD domain-containing protein)
Mixed, incl. Transcription cis-regulatory region binding, and Cell inner membrane: B6G06_00350 (AbiEi_1 domain-containing protein); B6G06_00595 (Antitoxin VapB); disA (DNA integrity scanning protein DisA); B6G06_06520 (Mannose-1-phosphate guanylyltransferase); B6G06_06525 (Uncharacterized protein); B6G06_06530 (Uncharacterized protein); B6G06_07180 (Uncharacterized protein)
Mostly uncharacterized, incl. Metal ion homeostasis, and Acyltransferase activity: B6G06_00220 (Glycosyl transferase); B6G06_00225 (Uncharacterized protein); B6G06_00755 (Lipopolysaccharide kinase); B6G06_00770 (Thioredoxin-like_fold domain-containing protein); B6G06_00810 (Glycoside hydrolase family 15); B6G06_00985 (Uncharacterized protein); B6G06_00995 (DNAase); B6G06_01000 (G5 domain-containing protein); B6G06_01005 (G5 domain-containing protein); B6G06_01745 (Uncharacterized protein); B6G06_02735 (ABC transporter); B6G06_02740 (ATP-binding protein); B6G06_03635 (Uncharacterized protein); B6G06_03640 (Haloacid dehalogenase); B6G06_03645 (Uncharacterized protein); B6G06_03650 (TlyA family rRNA (Cytidine-2'-O)-methyltransferase); B6G06_03665 (Thiamin pyrophosphokinase); B6G06_03670 (Uncharacterized protein); B6G06_03675 (Uncharacterized protein); B6G06_03680 (Uncharacterized protein); B6G06_03685 (Glycosyl transferase family 1); B6G06_04060 (Carboxylate--amine ligase); B6G06_04065 (FemAB family protein); B6G06_04075 (Diadenosine tetraphosphate hydrolase); B6G06_04080 (CDP-alcohol phosphatidyltransferase); B6G06_04085 (Phosphatidylinositol mannoside acyltransferase); B6G06_04090 (Alpha-(1-2)-phosphatidylinositol mannosyltransferase); B6G06_04095 (Uncharacterized protein); B6G06_04100 (PrsW family intramembrane metalloprotease); B6G06_04105 (DNA mismatch repair protein MutT); B6G06_04110 (Probable transcriptional regulatory protein B6G06_04110); B6G06_04165 (Uncharacterized protein); B6G06_04175 (Hydrolase); B6G06_04185 (ATP/GTP-binding protein); B6G06_04190 (G domain-containing protein); B6G06_04455 (Uncharacterized protein); B6G06_05760 (GNAT family N-acetyltransferase); B6G06_06310 (Uncharacterized protein); B6G06_09780 (Uncharacterized protein)
